Pathway: Carbon fixation in photosynthetic organisms - Deinococcus grandis
KEGG pathway dga00710
Organism: Deinococcus grandis (Prokaryotes > Bacteria > Deinococcota > Deinococcus)
The steps and any description are KEGG's general ones. This genome's genes are matched to them by orthology.
Class: Metabolism > Energy metabolism

CAM (Crassulacean acid metabolism), dark (module M00168, complete in this genome):
(1) Phosphoenolpyruvate + CO2 => Oxaloacetate. Orthophosphate + Oxaloacetate <=> H2O + Phosphoenolpyruvate + CO2 (R00345, EC 4.1.1.31). Catalysed by phosphoenolpyruvate carboxylase: ppc (DEGR_07820).
(2) Oxaloacetate => (S)-Malate. (S)-Malate + NAD+ <=> Oxaloacetate + NADH + H+ (R00342, EC 1.1.1.37). Catalysed by malate dehydrogenase: mdh (DEGR_05720).

Reductive pentose phosphate cycle (Calvin cycle) (module M00165, partly present):
(1) CO2 + D-Ribulose 1,5-bisphosphate => 3-Phospho-D-glycerate. Reaction R00024. No gene is listed for this step.
(2) 3-Phospho-D-glycerate => 3-Phospho-D-glyceroyl phosphate. ATP + 3-Phospho-D-glycerate <=> ADP + 3-Phospho-D-glyceroyl phosphate (R01512, EC 2.7.2.3). Catalysed by phosphoglycerate kinase: pgk (DEGR_15620).
(3) 3-Phospho-D-glyceroyl phosphate => D-Glyceraldehyde 3-phosphate. D-Glyceraldehyde 3-phosphate + Orthophosphate + NAD+ <=> 3-Phospho-D-glyceroyl phosphate + NADH + H+ (R01061, EC 1.2.1.12). Catalysed by glyceraldehyde 3-phosphate dehydrogenase (phosphorylating): DEGR_15630.
(4) D-Glyceraldehyde 3-phosphate <=> Glycerone phosphate (R01015, EC 5.3.1.1). Catalysed by triosephosphate isomerase (TIM): tpiA (DEGR_15600).
(5) D-Glyceraldehyde 3-phosphate + Glycerone phosphate => D-Fructose 1,6-bisphosphate. D-Fructose 1,6-bisphosphate <=> Glycerone phosphate + D-Glyceraldehyde 3-phosphate (R01068, EC 4.1.2.13). Catalysed by fructose-bisphosphate aldolase, class II: DEGR_03540.
(6) D-Fructose 1,6-bisphosphate => D-Fructose 6-phosphate. D-Fructose 1,6-bisphosphate + H2O <=> D-Fructose 6-phosphate + Orthophosphate (R00762, EC 3.1.3.11). Catalysed by fructose-1,6-bisphosphatase II: DEGR_05760.
(7) D-Fructose 6-phosphate + D-Glyceraldehyde 3-phosphate <=> D-Erythrose 4-phosphate + D-Xylulose 5-phosphate (R01067, EC 2.2.1.1). Catalysed by transketolase: DEGR_31320.
(8) D-Erythrose 4-phosphate + Glycerone phosphate => Sedoheptulose 1,7-bisphosphate. Sedoheptulose 1,7-bisphosphate <=> Glycerone phosphate + D-Erythrose 4-phosphate (R01829, EC 4.1.2.13). Catalysed by fructose-bisphosphate aldolase, class II: DEGR_03540.
(9) From the product of step 7: D-Erythrose 4-phosphate + D-Fructose 6-phosphate => Sedoheptulose 7-phosphate + D-Glyceraldehyde 3-phosphate. Sedoheptulose 7-phosphate + D-Glyceraldehyde 3-phosphate <=> D-Erythrose 4-phosphate + D-Fructose 6-phosphate (R08575, EC 2.2.1.2). Catalysed by transaldolase: tal (DEGR_32390).
(10) From the product of step 8: Sedoheptulose 1,7-bisphosphate => Sedoheptulose 7-phosphate. Reaction R01845. No gene is listed for this step.
(11) Sedoheptulose 7-phosphate + D-Glyceraldehyde 3-phosphate <=> D-Ribose 5-phosphate + D-Xylulose 5-phosphate (R01641, EC 2.2.1.1). Catalysed by transketolase: DEGR_31320.
(12) D-Ribose 5-phosphate <=> D-Ribulose 5-phosphate (R01056, EC 5.3.1.6). Catalysed by ribose 5-phosphate isomerase A: rpiA (DEGR_17660).
(13) From the product of step 11: D-Xylulose 5-phosphate => D-Ribulose 5-phosphate. D-Ribulose 5-phosphate <=> D-Xylulose 5-phosphate (R01529, EC 5.1.3.1). Catalysed by ribulose-phosphate 3-epimerase: DEGR_09570.
(14) D-Ribulose 5-phosphate => D-Ribulose 1,5-bisphosphate. Reaction R01523. No gene is listed for this step.

Further reactions:
- Oxaloacetate => Phosphoenolpyruvate. ATP + Oxaloacetate <=> ADP + Phosphoenolpyruvate + CO2 (R00341, EC 4.1.1.49). Catalysed by phosphoenolpyruvate carboxykinase (ATP): pckA (DEGR_14890).

Modules complete in this genome:
- CAM (Crassulacean acid metabolism), dark (M00168)
